Organism: Junco hyemalis. Proteins placed by automatic annotation (unreviewed entries).

Sub-pathway: 7,8-dihydroneopterin triphosphate from GTP
Step 1 of 1: GTP cyclohydrolase I (EC 3.5.4.16). Genes: ENSJHYG00000016183.1 (A0A8C5JKN4)
  GTP + H2O = 7,8-dihydroneopterin 3'-triphosphate + formate + H(+) [RHEA:17473]

Pathway: 7,8-dihydroneopterin triphosphate biosynthesis (cofactor biosynthesis) in Junco hyemalis.
